Organism: Solanum pennellii
Source: SpennelliiCyc enzyme list, placed on PMN pathways by enzyme name (computationally predicted pathway/genome database)

Reaction steps:
1. GDP + a reduced thioredoxin => dGDP + an oxidized thioredoxin + H2O (EC 1.17.4.1)
   enzyme: ribonucleoside-diphosphate reductase, encoded by Sopen08g013450, Sopen02g038790, Sopen04g006180, Sopen04g022760, Sopen01g031990
2. ATP + dGDP => ADP + dGTP (EC 2.7.4.6)
   no enzyme is linked to this step in the database

Genes (5): Sopen08g013450, Sopen02g038790, Sopen04g006180, Sopen04g022760, Sopen01g031990

This is the pathway guanosine deoxyribonucleotides de novo biosynthesis I

Identifier: PWY-7226
Pathway class: Guanosine Deoxyribonucleotide De Novo Biosynthesis
Part of: superpathway of purine nucleotides de novo biosynthesis I; superpathway of guanosine nucleotides de novo biosynthesis I
Linked pathways: GDP -> guanosine ribonucleotides de novo biosynthesis
Evidence in the reference record: experimental

Summary (from the reference record of this pathway):
Once the ribonucleoside GDP is formed (see guanosine ribonucleotides de novo biosynthesis), it can be reduced to the deoxy form dGDP by the enzyme ribonucleoside diphosphate reductase. This enzyme can only accept ribonucleoside diphosphates, and are inacative with the mono- or triphosphate forms. dGDP is phosphorylated to the DNA precursor dGTP by the broad-substrate range nucleoside diphosphate kinase. This pathway is universal, and is found in archaea, bacteria, plants, fungi and animals.
